Organism: Setaria viridis
Source: MapMan bin assignment (PLAZA 5.0)

Genes assigned to this bin (3):
- LOC117854759 (thiamine phosphate phosphatase-like protein)
- LOC117856988 (inorganic pyrophosphatase 1)
- LOC117842589 (thiamine phosphate phosphatase-like protein)

MapMan bin: Lipid metabolism > glycerolipid biosynthesis > phosphatidylcholine > choline homeostasis > phosphocholine phosphatase
Identifier: 5.2.5.5.1
Parent bin: Lipid metabolism > glycerolipid biosynthesis > phosphatidylcholine > choline homeostasis
